AGORA2 Eggerthella lenta CC86D54: Glutathione metabolism
Organism: Eggerthella lenta CC86D54
4 reactions and 10 genes.

1. Alanyl Aminopeptidase (Cys-Gly), EC 3.4.11.1, 3.4.11.2, 3.4.11.23, 3.4.13.-, 3.4.13.18
   L-cysteinylglycine + H2O → L-cysteine + Glycine  (cytosol)
   Genes: (Eggerthella_lenta_CC86D54.CDS.65_CDS or Eggerthella_lenta_CC86D54.CDS.1337_CDS or Eggerthella_lenta_CC86D54.CDS.1337 or Eggerthella_lenta_CC86D54.CDS.65) or (Eggerthella_lenta_CC86D54.CDS.1872_CDS or Eggerthella_lenta_CC86D54.CDS.1872 or Eggerthella_lenta_CC86D54.CDS.2167_CDS or Eggerthella_lenta_CC86D54.CDS.2167)
   Rhea 28786; KEGG R00899; MetaNetX MNXR95828

2. Gamma-glutamyltransferase, EC 2.3.2.2
   L-cysteinylglycine + L-glutamate → Reduced glutathione + H2O  (cytosol)
   MetaNetX MNXR31648

3. Glutathione: 15-HPETE oxidoreductase
   15(S)-HPETE(1-) + 2 Reduced glutathione ⇌ Oxidized glutathione + H2O + (15S)-15-Hydroxy-5,8,11-cis-13-trans-eicosatetraenoate  (cytosol)
   Genes: Eggerthella_lenta_CC86D54.CDS.1555 or Eggerthella_lenta_CC86D54.CDS.1555_CDS

4. Glutathione Peroxidase, EC 1.11.1.9
   2 Reduced glutathione + Hydrogen peroxide → Oxidized glutathione + 2 H2O  (cytosol)
   Genes: (Eggerthella_lenta_CC86D54.CDS.1555 or Eggerthella_lenta_CC86D54.CDS.1555_CDS) or (Eggerthella_lenta_CC86D54.CDS.1555 or Eggerthella_lenta_CC86D54.CDS.1555_CDS)
   MetaNetX MNXR2828

Genes: Eggerthella_lenta_CC86D54.CDS.65_CDS, Eggerthella_lenta_CC86D54.CDS.1337_CDS, Eggerthella_lenta_CC86D54.CDS.1337, Eggerthella_lenta_CC86D54.CDS.65, Eggerthella_lenta_CC86D54.CDS.1872_CDS, Eggerthella_lenta_CC86D54.CDS.1872, Eggerthella_lenta_CC86D54.CDS.2167_CDS, Eggerthella_lenta_CC86D54.CDS.2167, Eggerthella_lenta_CC86D54.CDS.1555, Eggerthella_lenta_CC86D54.CDS.1555_CDS